# Glycine, serine and threonine metabolism - Bacillus pacificus
KEGG pathway bpac00260
Organism: Bacillus pacificus (Prokaryotes > Bacteria > Bacilli > Bacillus)
Genes are placed on KEGG's reference pathway by orthology. The organism may not use every step.
Only part of this genome's gene assignments is listed here.
Class: Metabolism > Amino acid metabolism

Serine is derived from 3-phospho-D-glycerate, an intermediate of glycolysis, and glycine is derived from serine. Threonine is an essential amino acid, which animals cannot synthesize. In bacteria and plants, threonine is derived from aspartate.

Threonine biosynthesis, aspartate => homoserine => threonine (module M00018, complete in this genome):
Step 1: L-Aspartate => 4-Phospho-L-aspartate. ATP + L-Aspartate <=> ADP + 4-Phospho-L-aspartate (R00480, EC 2.7.2.4). Catalysed by aspartate kinase: dapG (LMD38_08130), LMD38_17580.
Step 2: 4-Phospho-L-aspartate => L-Aspartate 4-semialdehyde. L-Aspartate 4-semialdehyde + Orthophosphate + NADP+ <=> 4-Phospho-L-aspartate + NADPH + H+ (R02291, EC 1.2.1.11). Catalysed by aspartate-semialdehyde dehydrogenase: asd (LMD38_08125), LMD38_14695.
Step 3: L-Aspartate 4-semialdehyde <=> L-Homoserine. L-Homoserine + NAD+ <=> L-Aspartate 4-semialdehyde + NADH + H+ (R01773, EC 1.1.1.3). Catalysed by homoserine dehydrogenase: LMD38_14050, LMD38_16745, LMD38_26830. Alternatively: L-Homoserine + NADP+ <=> L-Aspartate 4-semialdehyde + NADPH + H+ (R01775, EC 1.1.1.3). Catalysed by homoserine dehydrogenase: LMD38_14050, LMD38_16745, LMD38_26830.
Step 4: L-Homoserine => O-Phospho-L-homoserine. ATP + L-Homoserine <=> ADP + O-Phospho-L-homoserine (R01771, EC 2.7.1.39). Catalysed by homoserine kinase: thrB (LMD38_16735).
Step 5: O-Phospho-L-homoserine => L-Threonine. O-Phospho-L-homoserine + H2O <=> L-Threonine + Orthophosphate (R01466, EC 4.2.3.1). Catalysed by threonine synthase: thrC (LMD38_16740).

Glycine cleavage system (module M00621, complete in this genome):
Step 1: Glycine + Lipoylprotein <=> [Protein]-S8-aminomethyldihydrolipoyllysine + CO2 (R03425, EC 1.4.4.2). Catalysed by glycine cleavage system P protein (glycine dehydrogenase) subunit 1: gcvPA (LMD38_05855); glycine cleavage system P protein (glycine dehydrogenase) subunit 2: gcvPB (LMD38_05860).
Step 2: [Protein]-S8-aminomethyldihydrolipoyllysine + Tetrahydrofolate <=> Dihydrolipoylprotein + 5,10-Methylenetetrahydrofolate + Ammonia (R04125, EC 2.1.2.10). Catalysed by glycine cleavage system T protein (aminomethyltransferase): gcvT (LMD38_05850).
Step 3: Dihydrolipoylprotein => Lipoylprotein. Dihydrolipoylprotein + NAD+ <=> Lipoylprotein + NADH + H+ (R03815, EC 1.8.1.4). Catalysed by dihydrolipoyl dehydrogenase: lpdA (LMD38_06260), lpdA (LMD38_07265), lpdA (LMD38_13205).
Step 4: From the substrate of step 2: Glycine + Tetrahydrofolate => Ammonia + 5,10-Methylenetetrahydrofolate. Glycine + Tetrahydrofolate + NAD+ <=> 5,10-Methylenetetrahydrofolate + Ammonia + CO2 + NADH + H+ (R01221, EC 1.4.1.27). Catalysed by glycine cleavage system P protein (glycine dehydrogenase) subunit 1: gcvPA; glycine cleavage system P protein (glycine dehydrogenase) subunit 2: gcvPB; dihydrolipoyl dehydrogenase: lpdA; glycine cleavage system T protein (aminomethyltransferase): gcvT; glycine cleavage system H protein: gcvH (LMD38_01865).

Serine biosynthesis, glycerate-3P => serine (module M00020, partly present):
Step 1: 3-Phospho-D-glycerate <=> 3-Phosphonooxypyruvate. 3-Phospho-D-glycerate + NAD+ <=> 3-Phosphonooxypyruvate + NADH + H+ (R01513, EC 1.1.1.95). Catalysed by D-3-phosphoglycerate dehydrogenase / 2-oxoglutarate reductase: LMD38_10850.
Step 2: 3-Phosphonooxypyruvate <=> O-Phospho-L-serine. O-Phospho-L-serine + 2-Oxoglutarate <=> 3-Phosphonooxypyruvate + L-Glutamate (R04173, EC 2.6.1.52). Catalysed by phosphoserine aminotransferase: serC (LMD38_10845).
Step 3: O-Phospho-L-serine => L-Serine. Reaction R00582.

Further reactions:
Glycine <=> L-Serine. 5,10-Methylenetetrahydrofolate + Glycine + H2O <=> Tetrahydrofolate + L-Serine (R00945, EC 2.1.2.1). Catalysed by glycine hydroxymethyltransferase: glyA (LMD38_00250).
L-Serine => Pyruvate. L-Serine <=> Pyruvate + Ammonia (R00220, EC 4.3.1.17, 4.3.1.19). Catalysed by L-serine dehydratase: sdaAB (LMD38_06385), sdaAA (LMD38_06390); threonine dehydratase: tdcB (LMD38_14550), ilvA (LMD38_17345).
L-Cystathionine <=> L-Cysteine. L-Cystathionine + H2O <=> L-Cysteine + Ammonia + 2-Oxobutanoate (R01001, EC 4.4.1.1). Catalysed by cystathionine gamma-lyase / homocysteine desulfhydrase: LMD38_05145.
Glycine <=> L-2-Amino-3-oxobutanoic acid. Acetyl-CoA + Glycine <=> CoA + L-2-Amino-3-oxobutanoic acid (R00371, EC 2.3.1.29). Catalysed by glycine C-acetyltransferase: LMD38_22975.
Aminoacetone => Methylglyoxal. Aminoacetone + H2O + Oxygen <=> Methylglyoxal + Ammonia + Hydrogen peroxide (R02529, EC 1.4.3.4). Catalysed by monoamine oxidase: LMD38_16465, LMD38_17040.
L-Threonine => 2-Oxobutanoate. L-Threonine <=> 2-Oxobutanoate + Ammonia (R00996, EC 4.3.1.19). Catalysed by threonine dehydratase: tdcB, ilvA.
L-Serine <=> D-Serine (R00589, EC 5.1.1.10). Catalysed by amino-acid racemase: LMD38_03140, LMD38_15625.
D-Serine <=> Pyruvate. D-Serine <=> Pyruvate + Ammonia (R00221, EC 4.3.1.18). Catalysed by D-serine dehydratase: dsdA (LMD38_17715).
L-Serine => Phosphatidylserine. CDP-diacylglycerol + L-Serine <=> CMP + Phosphatidylserine (R01800, EC 2.7.8.8). Catalysed by CDP-diacylglycerol---serine O-phosphatidyltransferase: pssA (LMD38_19265).
L-Serine => L-Tryptophan. L-Serine + Indoleglycerol phosphate <=> L-Tryptophan + D-Glyceraldehyde 3-phosphate + H2O (R02722, EC 4.2.1.20). Catalysed by tryptophan synthase alpha chain: trpA (LMD38_20190); tryptophan synthase beta chain: trpB (LMD38_20195).
D-Glycerate <=> Hydroxypyruvate. D-Glycerate + NAD+ <=> Hydroxypyruvate + NADH + H+ (R01388, EC 1.1.1.81). Catalysed by glyoxylate/hydroxypyruvate/2-ketogluconate reductase: LMD38_02325.
D-Glycerate <=> Hydroxypyruvate. D-Glycerate + NADP+ <=> Hydroxypyruvate + NADPH + H+ (R01392, EC 1.1.1.79, 1.1.1.81). Catalysed by glyoxylate/hydroxypyruvate/2-ketogluconate reductase: LMD38_02325.
D-Glycerate => 2-Phospho-D-glycerate. D-Glycerate + ATP <=> 2-Phospho-D-glycerate + ADP (R08572, EC 2.7.1.165). Catalysed by glycerate 2-kinase: LMD38_25335.
2-Phospho-D-glycerate <=> 3-Phospho-D-glycerate (R01518, EC 5.4.2.11, 5.4.2.12). Catalysed by 2,3-bisphosphoglycerate-dependent phosphoglycerate mutase: LMD38_01970, LMD38_08390, gpmA (LMD38_08460), gpmA (LMD38_14465), LMD38_16140, LMD38_17870, LMD38_28275; 2,3-bisphosphoglycerate-independent phosphoglycerate mutase: gpmI (LMD38_01320).

Modules complete in this genome:
Threonine biosynthesis, aspartate => homoserine => threonine (M00018)
Glycine cleavage system (M00621)
